# Carbapenem biosynthesis - Corynebacterium doosanense
KEGG pathway cdo00332
Organism: Corynebacterium doosanense (Prokaryotes > Bacteria > Actinomycetota > Corynebacterium)
Genes are placed on KEGG's reference pathway by orthology. The organism may not use every step.
Class: Metabolism > Biosynthesis of other secondary metabolites

Reactions
- L-Glutamate => L-Glutamyl 5-phosphate. ATP + L-Glutamate <=> ADP + L-Glutamyl 5-phosphate (R00239, EC 2.7.2.11). Catalysed by glutamate 5-kinase: CDOO_10415.
- L-Glutamyl 5-phosphate => L-Glutamate 5-semialdehyde. L-Glutamate 5-semialdehyde + Orthophosphate + NADP+ <=> L-Glutamyl 5-phosphate + NADPH + H+ (R03313, EC 1.2.1.41). Catalysed by glutamate-5-semialdehyde dehydrogenase: CDOO_10400.
